MapMan bin: RNA biosynthesis > DNA-dependent RNA polymerase (Pol) complexes > Pol IV catalytic subunits
Species: Arabidopsis thaliana
Database: MapMan bin assignment (Mercator4 X4, Ensembl Plants 39)
Identifier: 15.1.4
Parent bin: RNA biosynthesis > DNA-dependent RNA polymerase (Pol) complexes
Child terms with annotated genes: RNA biosynthesis > DNA-dependent RNA polymerase (Pol) complexes > Pol IV catalytic subunits > subunit 1 (1); RNA biosynthesis > DNA-dependent RNA polymerase (Pol) complexes > Pol IV catalytic subunits > subunit 2 (2)

RNA biosynthesis > DNA-dependent RNA polymerase (Pol) complexes > Pol IV catalytic subunits > subunit 1 (1):
NRPD1A

RNA biosynthesis > DNA-dependent RNA polymerase (Pol) complexes > Pol IV catalytic subunits > subunit 2 (2):
- NRPD2B (nuclear RNA polymerase D2B)
- NRPD2A (nuclear RNA polymerase D2A)
